Transport, extracellular in Gordonia neofelifaecis NRRL B 59395
Subsystem of EMBL GEMs Gordonia neofelifaecis NRRL B 59395, a genome-scale metabolic model of Gordonia neofelifaecis NRRL B 59395. It holds 30 reactions and 20 genes.
The model file names no subsystems; reactions are grouped by the subsystem or pathway that their identifiers have in BiGG, VMH, KEGG or MetaCyc, so a group may be only a fragment of its pathway.

reaction | equation | compartment | EC | gene rule | PMID
ABUTt2r: 4 aminobutyrate reversible transport in via proton symport | 4-Aminobutanoate [extracellular space] + H+ [extracellular space] ⇌ 4-Aminobutanoate [cytosol] + H+ [cytosol] | several | - | WP_009681123.1 | -
ACALDt: Acetaldehyde reversible transport | Acetaldehyde [extracellular space] ⇌ Acetaldehyde [cytosol] | several | - | none (spontaneous) | -
ARGt2r: L arganine reversible transport via proton symport | L-Arginine [extracellular space] + H+ [extracellular space] → L-Arginine [cytosol] + H+ [cytosol] | several | - | WP_009679128.1 or WP_083812587.1 | -
BUTt2r: Butyrate transport via proton symport, reversible | Butyrate (n-C4:0) [extracellular space] + H+ [extracellular space] ⇌ Butyrate (n-C4:0) [cytosol] + H+ [cytosol] | several | - | - | -
BZt: Benzoate transport (diffusion) | Benzoate [extracellular space] ⇌ Benzoate [cytosol] | several | - | none (spontaneous) | -
CHLt2: Choline transport via proton symport | Choline [extracellular space] + H+ [extracellular space] ⇌ Choline [cytosol] + H+ [cytosol] | several | - | WP_009679704.1 | -
CO2t: CO2 transporter via diffusion | CO2 [extracellular space] ⇌ CO2 [cytosol] | several | - | none (spontaneous) | -
DADNt2: Deoxyadenosine transport in via proton symport | Deoxyadenosine [extracellular space] + H+ [extracellular space] → Deoxyadenosine [cytosol] + H+ [cytosol] | several | - | - | -
ETHAt: Ethanolamine transport via diffusion  extracellular | Ethanolamine [extracellular space] ⇌ Ethanolamine [cytosol] | several | - | - | -
GLCt2: D-glucose transport in via proton symport | D-Glucose [extracellular space] + H+ [extracellular space] → D-Glucose [cytosol] + H+ [cytosol] | several | - | WP_009677804.1 | -
GUAt2r: Guanine reversible transport via proton symport | Guanine [extracellular space] + H+ [extracellular space] → Guanine [cytosol] + H+ [cytosol] | several | - | WP_009680115.1 | -
H2Ot: H2O transport via diffusion | H2O [extracellular space] ⇌ H2O [cytosol] | several | - | WP_009677761.1 (can also be spontaneous) | -
H2St | Hydrogen sulfide [extracellular space] ⇌ Hydrogen sulfide [cytosol] | several | - | none (spontaneous) | -
HXANt2r: Hypoxanthine reversible transport via proton symport | H+ [extracellular space] + Hypoxanthine [extracellular space] → H+ [cytosol] + Hypoxanthine [cytosol] | several | - | WP_009680115.1 | -
Kt2r: Potassium reversible transport  via proton symport | H+ [extracellular space] + Potassium [extracellular space] → H+ [cytosol] + Potassium [cytosol] | several | - | WP_009679554.1 or WP_009680751.1 | -
LCTSt: Lactose transport via proton symport | H+ [extracellular space] + Lactose [extracellular space] ⇌ H+ [cytosol] + Lactose [cytosol] | several | - | - | -
NAt3_1: Sodium proton antiporter  HNA is 11 | Sodium [cytosol] + H+ [extracellular space] → H+ [cytosol] + Sodium [extracellular space] | several | - | WP_009679374.1 or WP_009679740.1 or WP_009679811.1 or WP_040518211.1 | -
NAt3_15: Sodium proton antiporter (H:NA is 1.5) | 2 Sodium [cytosol] + 3 H+ [extracellular space] → 3 H+ [cytosol] + 2 Sodium [extracellular space] | several | - | WP_009679740.1 | -
NH4t: Ammonia reversible transport | Ammonium [extracellular space] ⇌ Ammonium [cytosol] | several | - | WP_040517984.1 (can also be spontaneous) | -
NOt: NO transport (diffusion) | Nitric oxide [extracellular space] ⇌ Nitric oxide [cytosol] | several | - | - | -
O2t: O2 transport  diffusion | O2 [extracellular space] ⇌ O2 [cytosol] | several | - | none (spontaneous) | -
PNTOt2: Pantothenate reversible transport via proton symport | H+ [extracellular space] + (R)-Pantothenate [extracellular space] ⇌ H+ [cytosol] + (R)-Pantothenate [cytosol] | several | - | WP_009680614.1 | -
PROt2r: L proline reversible transport via proton symport | H+ [extracellular space] + L-Proline [extracellular space] ⇌ H+ [cytosol] + L-Proline [cytosol] | several | - | WP_009677391.1 or WP_009677983.1 or WP_083812600.1 | -
PROt4: Na+/Proline-L symporter | Sodium [extracellular space] + L-Proline [extracellular space] → Sodium [cytosol] + L-Proline [cytosol] | several | - | WP_009677983.1 | -
PTRCt2: Putrescine transport in via proton symport, reversible | H+ [extracellular space] + Putrescine [extracellular space] → H+ [cytosol] + Putrescine [cytosol] | several | - | - | -
SPMDt3: Spermidine transport out via proton antiport | Spermidine [cytosol] + H+ [extracellular space] → H+ [cytosol] + Spermidine [extracellular space] | several | - | WP_009679743.1 | -
SUCCt2r: Succinate transport via proton symport | H+ [extracellular space] + Succinate [extracellular space] ⇌ H+ [cytosol] + Succinate [cytosol] | several | - | - | -
THMDt4: Thymidine transport in via sodium symport | Sodium [extracellular space] + Thymidine [extracellular space] → Sodium [cytosol] + Thymidine [cytosol] | several | - | - | -
UREAt: Urea transport via facilitate diffusion | Urea [extracellular space] ⇌ Urea [cytosol] | several | - | WP_009680637.1 | -
XTSNt2: Xanthosine transport in via proton symport | H+ [extracellular space] + Xanthosine [extracellular space] ⇌ H+ [cytosol] + Xanthosine [cytosol] | several | - | - | -